Pyruvate metabolism in Ndongobacter massiliensis Marseille P3170
Subsystem of EMBL GEMs Ndongobacter massiliensis Marseille P3170, a genome-scale metabolic model of Ndongobacter massiliensis Marseille P3170. It holds 4 reactions and 4 genes.
The model file names no subsystems; reactions are grouped by the subsystem or pathway that their identifiers have in BiGG, VMH, KEGG or MetaCyc, so a group may be only a fragment of its pathway.

- Acetate + ATP <-> Acetyl phosphate + ADP in the cytosol. Acetate kinase (EC 2.7.2.15), encoded by WP_072514833.1.
- Acetyl-CoA + Phosphate <-> Acetyl phosphate + CoA in the cytosol. Phosphotransacetylase (EC 2.3.1.8), encoded by WP_072514974.1.
- L-Lactate <-> D-Lactate in the cytosol. Lactate racemase (EC 5.1.2.1), encoded by WP_072514783.1.
- D-Lactate + NAD+ <-> H+ + NADH + Pyruvate in the cytosol. D-lactate dehydrogenase (EC 1.1.1.28), encoded by WP_072515270.1.